Phenylacetate degradation in Acinetobacter gerneri DSM 14967 = CIP 107464 = MTCC 9824

Class: Aromatic compound metabolism. Proteins placed by automatic annotation (unreviewed entries).

Member: phenylacetate--CoA ligase (EC 6.2.1.30). Genes: F960_02794 (N8Y8K7)
  2-phenylacetate + ATP + CoA = phenylacetyl-CoA + AMP + diphosphate [RHEA:20956]
